# Chlorocyclohexane and chlorobenzene degradation - Citrobacter youngae
KEGG pathway cyo00361
Organism: Citrobacter youngae (Prokaryotes > Bacteria > Enterobacteria > Citrobacter)
Projected from a reference pathway through KEGG orthologs, so not all of it need apply to this organism.
Class: Metabolism > Xenobiotics biodegradation and metabolism

Reactions:
  2,5-Dichloro-carboxymethylenebut-2-en-4-olide => 2,5-Dichloro-4-oxohex-2-enedioate. 2,5-Dichloro-carboxymethylenebut-2-en-4-olide + H2O <=> 2,5-Dichloro-4-oxohex-2-enedioate (R06835, EC 3.1.1.45). Catalysed by carboxymethylenebutenolidase: CD187_23600.
  cis-2-Chloro-4-carboxymethylenebut-2-en-1,4-olide => 2-Chloromaleylacetate. cis-2-Chloro-4-carboxymethylenebut-2-en-1,4-olide + H2O <=> 2-Chloromaleylacetate (R05511, EC 3.1.1.45). Catalysed by carboxymethylenebutenolidase: CD187_23600.
  trans-4-Carboxymethylenebut-2-en-4-olide => 2-Maleylacetate. trans-4-Carboxymethylenebut-2-en-4-olide + H2O <=> 2-Maleylacetate (R06838, EC 3.1.1.45). Catalysed by carboxymethylenebutenolidase: CD187_23600.
  cis-4-Carboxymethylenebut-2-en-4-olide => 2-Maleylacetate. cis-4-Carboxymethylenebut-2-en-4-olide + H2O <=> 2-Maleylacetate (R03893, EC 3.1.1.45). Catalysed by carboxymethylenebutenolidase: CD187_23600.
  Protoanemonin => cis-Acetylacrylate. Protoanemonin + H2O <=> cis-Acetylacrylate (R05510, EC 3.1.1.45). Catalysed by carboxymethylenebutenolidase: CD187_23600.
  2,3,5-Trichlorodienelactone => 2,3,5-Trichloromaleylacetate. 2,3,5-Trichlorodienelactone + H2O <=> 2,3,5-Trichloromaleylacetate (R09136, EC 3.1.1.45). Catalysed by carboxymethylenebutenolidase: CD187_23600.
